Regulon: LOC104216754 targets (part 2 of 4)
Species: Nicotiana sylvestris
Database: PlantRegMap

Genes with the motif in their promoter, continued:
LOC104219837 LOC104219838 LOC104219842 LOC104219850 LOC104219860 LOC104219864 LOC104219871 LOC104219875 LOC104219878 LOC104219884 LOC104219888 LOC104219889 LOC104219890 LOC104219898 LOC104219899 LOC104219924 LOC104219929 LOC104219932 LOC104219943 LOC104219957 LOC104219976 LOC104219979 LOC104219980 LOC104219987 LOC104219990
LOC104219991 LOC104220000 LOC104220002 LOC104220013 LOC104220015 LOC104220024 LOC104220045 LOC104220046 LOC104220052 LOC104220074 LOC104220080 LOC104220086 LOC104220088 LOC104220091 LOC104220092 LOC104220097 LOC104220101 LOC104220106 LOC104220111 LOC104220114 LOC104220115 LOC104220119 LOC104220121 LOC104220122 LOC104220125
LOC104220127 LOC104220129 LOC104220130 LOC104220132 LOC104220133 LOC104220144 LOC104220154 LOC104220155 LOC104220157 LOC104220160 LOC104220162 LOC104220163 LOC104220193 LOC104220196 LOC104220213 LOC104220222 LOC104220229 LOC104220240 LOC104220241 LOC104220251 LOC104220253 LOC104220259 LOC104220263 LOC104220266 LOC104220273
LOC104220279 LOC104220292 LOC104220296 LOC104220297 LOC104220300 LOC104220305 LOC104220309 LOC104220313 LOC104220320 LOC104220324 LOC104220325 LOC104220341 LOC104220342 LOC104220350 LOC104220358 LOC104220359 LOC104220367 LOC104220371 LOC104220376 LOC104220403 LOC104220413 LOC104220436 LOC104220453 LOC104220464 LOC104220472
LOC104220484 LOC104220491 LOC104220492 LOC104220493 LOC104220496 LOC104220499 LOC104220506 LOC104220508 LOC104220511 LOC104220514 LOC104220516 LOC104220523 LOC104220524 LOC104220526 LOC104220531 LOC104220532 LOC104220533 LOC104220534 LOC104220539 LOC104220540 LOC104220549 LOC104220553 LOC104220554 LOC104220562 LOC104220566
LOC104220572 LOC104220587 LOC104220608 LOC104220614 LOC104220617 LOC104220620 LOC104220622 LOC104220629 LOC104220632 LOC104220636 LOC104220647 LOC104220649 LOC104220659 LOC104220660 LOC104220670 LOC104220684 LOC104220689 LOC104220691 LOC104220693 LOC104220708 LOC104220724 LOC104220733 LOC104220734 LOC104220737 LOC104220750
LOC104220775 LOC104220778 LOC104220782 LOC104220783 LOC104220787 LOC104220790 LOC104220791 LOC104220795 LOC104220802 LOC104220807 LOC104220818 LOC104220821 LOC104220824 LOC104220834 LOC104220855 LOC104220856 LOC104220860 LOC104220861 LOC104220862 LOC104220863 LOC104220877 LOC104220889 LOC104220901 LOC104220905 LOC104220906
LOC104220920 LOC104220921 LOC104220927 LOC104220932 LOC104220935 LOC104220941 LOC104220950 LOC104220952 LOC104220956 LOC104220960 LOC104220965 LOC104220968 LOC104220970 LOC104220972 LOC104220976 LOC104220990 LOC104221002 LOC104221013 LOC104221015 LOC104221017 LOC104221023 LOC104221026 LOC104221065 LOC104221068 LOC104221077
LOC104221082 LOC104221084 LOC104221095 LOC104221101 LOC104221107 LOC104221124 LOC104221125 LOC104221129 LOC104221134 LOC104221135 LOC104221136 LOC104221138 LOC104221143 LOC104221150 LOC104221151 LOC104221160 LOC104221166 LOC104221167 LOC104221169 LOC104221177 LOC104221191 LOC104221195 LOC104221198 LOC104221199 LOC104221212
LOC104221219 LOC104221230 LOC104221233 LOC104221241 LOC104221261 LOC104221262 LOC104221270 LOC104221285 LOC104221287 LOC104221289 LOC104221290 LOC104221293 LOC104221302 LOC104221310 LOC104221313 LOC104221314 LOC104221319 LOC104221349 LOC104221351 LOC104221357 LOC104221360 LOC104221363 LOC104221377 LOC104221383 LOC104221403
LOC104221409 LOC104221410 LOC104221411 LOC104221418 LOC104221426 LOC104221437 LOC104221439 LOC104221441 LOC104221469 LOC104221471 LOC104221483 LOC104221484 LOC104221485 LOC104221506 LOC104221511 LOC104221514 LOC104221516 LOC104221519 LOC104221522 LOC104221529 LOC104221530 LOC104221531 LOC104221533 LOC104221534 LOC104221539
LOC104221541 LOC104221544 LOC104221548 LOC104221555 LOC104221557 LOC104221570 LOC104221578 LOC104221579 LOC104221589 LOC104221605 LOC104221609 LOC104221610 LOC104221625 LOC104221627 LOC104221632 LOC104221634 LOC104221657 LOC104221661 LOC104221663 LOC104221668 LOC104221671 LOC104221676 LOC104221719 LOC104221722 LOC104221734
LOC104221739 LOC104221756 LOC104221758 LOC104221760 LOC104221767 LOC104221783 LOC104221789 LOC104221790 LOC104221800 LOC104221801 LOC104221811 LOC104221813 LOC104221814 LOC104221825 LOC104221834 LOC104221840 LOC104221845 LOC104221846 LOC104221852 LOC104221853 LOC104221858 LOC104221859 LOC104221868 LOC104221903 LOC104221906
LOC104221915 LOC104221920 LOC104221925 LOC104221930 LOC104221932 LOC104221935 LOC104221938 LOC104221946 LOC104221947 LOC104221954 LOC104221964 LOC104221965 LOC104221966 LOC104221973 LOC104221979 LOC104221983 LOC104221998 LOC104221999 LOC104222001 LOC104222002 LOC104222009 LOC104222014 LOC104222034 LOC104222038 LOC104222047
LOC104222055 LOC104222058 LOC104222063 LOC104222069 LOC104222085 LOC104222086 LOC104222091 LOC104222097 LOC104222098 LOC104222101 LOC104222106 LOC104222108 LOC104222116 LOC104222131 LOC104222133 LOC104222134 LOC104222137 LOC104222160 LOC104222167 LOC104222176 LOC104222194 LOC104222201 LOC104222205 LOC104222207 LOC104222212
LOC104222222 LOC104222225 LOC104222235 LOC104222238 LOC104222241 LOC104222243 LOC104222252 LOC104222261 LOC104222274 LOC104222277 LOC104222283 LOC104222284 LOC104222294 LOC104222299 LOC104222300 LOC104222302 LOC104222304 LOC104222334 LOC104222338 LOC104222345 LOC104222362 LOC104222373 LOC104222389 LOC104222392 LOC104222411
LOC104222425 LOC104222430 LOC104222436 LOC104222442 LOC104222448 LOC104222449 LOC104222459 LOC104222461 LOC104222468 LOC104222470 LOC104222475 LOC104222476 LOC104222483 LOC104222485 LOC104222524 LOC104222526 LOC104222533 LOC104222534 LOC104222535 LOC104222548 LOC104222551 LOC104222556 LOC104222558 LOC104222571 LOC104222582
LOC104222588 LOC104222591 LOC104222600 LOC104222602 LOC104222606 LOC104222607 LOC104222609 LOC104222616 LOC104222617 LOC104222622 LOC104222633 LOC104222635 LOC104222648 LOC104222651 LOC104222656 LOC104222662 LOC104222667 LOC104222668 LOC104222681 LOC104222682 LOC104222686 LOC104222696 LOC104222712 LOC104222718 LOC104222729
LOC104222735 LOC104222738 LOC104222754 LOC104222762 LOC104222767 LOC104222775 LOC104222793 LOC104222799 LOC104222808 LOC104222812 LOC104222813 LOC104222817 LOC104222824 LOC104222825 LOC104222830 LOC104222847 LOC104222848 LOC104222854 LOC104222860 LOC104222870 LOC104222872 LOC104222874 LOC104222876 LOC104222887 LOC104222894
LOC104222903 LOC104222906 LOC104222910 LOC104222917 LOC104222918 LOC104222925 LOC104222930 LOC104222938 LOC104222941 LOC104222949 LOC104222951 LOC104222952 LOC104222953 LOC104222954 LOC104222962 LOC104222963 LOC104222965 LOC104222972 LOC104222977 LOC104222986 LOC104223001 LOC104223008 LOC104223021 LOC104223023 LOC104223024
LOC104223026 LOC104223034 LOC104223040 LOC104223041 LOC104223045 LOC104223047 LOC104223052 LOC104223056 LOC104223068 LOC104223081 LOC104223092 LOC104223107 LOC104223108 LOC104223112 LOC104223113 LOC104223116 LOC104223118 LOC104223126 LOC104223132 LOC104223133 LOC104223150 LOC104223151 LOC104223152 LOC104223156 LOC104223157
LOC104223162 LOC104223171 LOC104223172 LOC104223175 LOC104223177 LOC104223182 LOC104223190 LOC104223198 LOC104223202 LOC104223204 LOC104223218 LOC104223219 LOC104223228 LOC104223233 LOC104223239 LOC104223254 LOC104223259 LOC104223265 LOC104223281 LOC104223294 LOC104223297 LOC104223301 LOC104223308 LOC104223318 LOC104223321
LOC104223326 LOC104223330 LOC104223333 LOC104223346 LOC104223368 LOC104223371 LOC104223373 LOC104223377 LOC104223383 LOC104223389 LOC104223402 LOC104223410 LOC104223421 LOC104223431 LOC104223437 LOC104223440 LOC104223442 LOC104223445 LOC104223447 LOC104223453 LOC104223459 LOC104223461 LOC104223471 LOC104223474 LOC104223478
LOC104223483 LOC104223485 LOC104223487 LOC104223506 LOC104223519 LOC104223537 LOC104223540 LOC104223542 LOC104223544 LOC104223546 LOC104223547 LOC104223552 LOC104223554 LOC104223562 LOC104223569 LOC104223582 LOC104223588 LOC104223593 LOC104223598 LOC104223634 LOC104223644 LOC104223651 LOC104223661 LOC104223663 LOC104223679
LOC104223685 LOC104223688 LOC104223719 LOC104223721 LOC104223724 LOC104223725 LOC104223726 LOC104223727 LOC104223733 LOC104223734 LOC104223737 LOC104223748 LOC104223752 LOC104223759 LOC104223779 LOC104223790 LOC104223803 LOC104223819 LOC104223831 LOC104223853 LOC104223858 LOC104223859 LOC104223862 LOC104223864 LOC104223867
LOC104223871 LOC104223876 LOC104223882 LOC104223884 LOC104223886 LOC104223892 LOC104223910 LOC104223913 LOC104223926 LOC104223927 LOC104223931 LOC104223934 LOC104223937 LOC104223940 LOC104223943 LOC104223946 LOC104223947 LOC104223951 LOC104223956 LOC104223964 LOC104223973 LOC104223975 LOC104223988 LOC104223990 LOC104223991
LOC104223996 LOC104223999 LOC104224001 LOC104224008 LOC104224009 LOC104224013 LOC104224017 LOC104224019 LOC104224021 LOC104224023 LOC104224025 LOC104224032 LOC104224036 LOC104224037 LOC104224039 LOC104224040 LOC104224041 LOC104224046 LOC104224048 LOC104224051 LOC104224052 LOC104224055 LOC104224061 LOC104224062 LOC104224071
LOC104224072 LOC104224074 LOC104224080 LOC104224083 LOC104224084 LOC104224092 LOC104224100 LOC104224106 LOC104224110 LOC104224111 LOC104224112 LOC104224113 LOC104224125 LOC104224130 LOC104224140 LOC104224144 LOC104224150 LOC104224154 LOC104224157 LOC104224164 LOC104224166 LOC104224173 LOC104224177 LOC104224179 LOC104224184
LOC104224186 LOC104224199 LOC104224201 LOC104224203 LOC104224214 LOC104224230 LOC104224239 LOC104224245 LOC104224248 LOC104224250 LOC104224276 LOC104224277 LOC104224278 LOC104224280 LOC104224284 LOC104224285 LOC104224287 LOC104224292 LOC104224293 LOC104224301 LOC104224311 LOC104224323 LOC104224326 LOC104224331 LOC104224347
LOC104224351 LOC104224353 LOC104224357 LOC104224360 LOC104224369 LOC104224372 LOC104224375 LOC104224387 LOC104224391 LOC104224393 LOC104224403 LOC104224414 LOC104224416 LOC104224421 LOC104224424 LOC104224442 LOC104224460 LOC104224466 LOC104224477 LOC104224491 LOC104224498 LOC104224502 LOC104224504 LOC104224507 LOC104224515
LOC104224519 LOC104224522 LOC104224526 LOC104224529 LOC104224534 LOC104224535 LOC104224537 LOC104224549 LOC104224557 LOC104224562 LOC104224572 LOC104224575 LOC104224578 LOC104224582 LOC104224585 LOC104224587 LOC104224595 LOC104224596 LOC104224613 LOC104224614 LOC104224620 LOC104224621 LOC104224632 LOC104224633 LOC104224640
LOC104224643 LOC104224644 LOC104224646 LOC104224649 LOC104224654 LOC104224661 LOC104224663 LOC104224669 LOC104224685 LOC104224697 LOC104224699 LOC104224710 LOC104224714 LOC104224721 LOC104224723 LOC104224725 LOC104224730 LOC104224733 LOC104224738 LOC104224754 LOC104224756 LOC104224757 LOC104224783 LOC104224788 LOC104224791
LOC104224812 LOC104224820 LOC104224823 LOC104224827 LOC104224842 LOC104224843 LOC104224849 LOC104224856 LOC104224859 LOC104224863 LOC104224867 LOC104224868 LOC104224871 LOC104224876 LOC104224883 LOC104224888 LOC104224891 LOC104224901 LOC104224903 LOC104224908 LOC104224919 LOC104224920 LOC104224931 LOC104224936 LOC104224944
LOC104224946 LOC104224956 LOC104224962 LOC104224964 LOC104224967 LOC104224968 LOC104224971 LOC104224985 LOC104225001 LOC104225005 LOC104225010 LOC104225014 LOC104225015 LOC104225017 LOC104225019 LOC104225040 LOC104225045 LOC104225049 LOC104225065 LOC104225073 LOC104225078 LOC104225079 LOC104225087 LOC104225091 LOC104225095
LOC104225112 LOC104225114 LOC104225121 LOC104225123 LOC104225128 LOC104225129 LOC104225135 LOC104225143 LOC104225146 LOC104225147 LOC104225148 LOC104225150 LOC104225160 LOC104225163 LOC104225170 LOC104225172 LOC104225174 LOC104225175 LOC104225191 LOC104225194 LOC104225196 LOC104225210 LOC104225211 LOC104225214 LOC104225217
LOC104225218 LOC104225220 LOC104225226 LOC104225247 LOC104225250 LOC104225255 LOC104225256 LOC104225263 LOC104225264 LOC104225267 LOC104225268 LOC104225274 LOC104225302 LOC104225325 LOC104225326 LOC104225328 LOC104225341 LOC104225344 LOC104225351 LOC104225366 LOC104225372 LOC104225376 LOC104225378 LOC104225390 LOC104225407
LOC104225415 LOC104225422 LOC104225440 LOC104225443 LOC104225445 LOC104225457 LOC104225466 LOC104225468 LOC104225475 LOC104225477 LOC104225479 LOC104225483 LOC104225485 LOC104225490 LOC104225499 LOC104225504 LOC104225506 LOC104225507 LOC104225516 LOC104225518 LOC104225523 LOC104225529 LOC104225541 LOC104225548 LOC104225549
LOC104225551 LOC104225552 LOC104225555 LOC104225569 LOC104225571 LOC104225580 LOC104225586 LOC104225597 LOC104225605 LOC104225608 LOC104225622 LOC104225640 LOC104225641 LOC104225658 LOC104225662 LOC104225679 LOC104225688 LOC104225689 LOC104225690 LOC104225716 LOC104225717 LOC104225718 LOC104225725 LOC104225731 LOC104225734
LOC104225741 LOC104225745 LOC104225755 LOC104225762 LOC104225770 LOC104225771 LOC104225786 LOC104225792 LOC104225793 LOC104225796 LOC104225807 LOC104225821 LOC104225822 LOC104225831 LOC104225832 LOC104225834 LOC104225839 LOC104225852 LOC104225862 LOC104225869 LOC104225875 LOC104225876 LOC104225885 LOC104225886 LOC104225887
LOC104225889 LOC104225893 LOC104225894 LOC104225895 LOC104225900 LOC104225906 LOC104225907 LOC104225910 LOC104225913 LOC104225919 LOC104225935 LOC104225947 LOC104225948 LOC104225957 LOC104225978 LOC104225979 LOC104225983 LOC104225987 LOC104225989 LOC104225997 LOC104225998 LOC104225999 LOC104226015 LOC104226016 LOC104226017
LOC104226021 LOC104226023 LOC104226025 LOC104226028 LOC104226032 LOC104226037 LOC104226042 LOC104226043 LOC104226046 LOC104226052 LOC104226063 LOC104226065 LOC104226067 LOC104226071 LOC104226075 LOC104226076 LOC104226077 LOC104226084 LOC104226089 LOC104226108 LOC104226120 LOC104226127 LOC104226128 LOC104226130 LOC104226131
LOC104226133 LOC104226134 LOC104226136 LOC104226138 LOC104226139 LOC104226142 LOC104226146 LOC104226153 LOC104226155 LOC104226159 LOC104226160 LOC104226164 LOC104226174 LOC104226177 LOC104226187 LOC104226188 LOC104226212 LOC104226218 LOC104226219 LOC104226221 LOC104226224 LOC104226225 LOC104226232 LOC104226239 LOC104226245
LOC104226254 LOC104226258 LOC104226261 LOC104226275 LOC104226277 LOC104226283 LOC104226289 LOC104226305 LOC104226321 LOC104226322 LOC104226323 LOC104226334 LOC104226342 LOC104226345 LOC104226349 LOC104226350 LOC104226368 LOC104226372 LOC104226378 LOC104226379 LOC104226388 LOC104226389 LOC104226398 LOC104226400 LOC104226407
LOC104226415 LOC104226459 LOC104226490 LOC104226494 LOC104226495 LOC104226499 LOC104226500 LOC104226501 LOC104226506 LOC104226507 LOC104226519 LOC104226520 LOC104226528 LOC104226542 LOC104226543 LOC104226550 LOC104226551 LOC104226555 LOC104226559 LOC104226567 LOC104226569 LOC104226575 LOC104226579 LOC104226587 LOC104226588
LOC104226605 LOC104226614 LOC104226619 LOC104226623 LOC104226629 LOC104226631 LOC104226633 LOC104226650 LOC104226652 LOC104226653 LOC104226663 LOC104226667 LOC104226668 LOC104226669 LOC104226670 LOC104226676 LOC104226683 LOC104226686 LOC104226698 LOC104226699 LOC104226717 LOC104226718 LOC104226725 LOC104226747 LOC104226752
LOC104226762 LOC104226781 LOC104226788 LOC104226794 LOC104226803 LOC104226806 LOC104226811 LOC104226813 LOC104226815 LOC104226816 LOC104226817 LOC104226819 LOC104226824 LOC104226828 LOC104226833 LOC104226835 LOC104226837 LOC104226838 LOC104226841 LOC104226844 LOC104226846 LOC104226847 LOC104226849 LOC104226854 LOC104226857
LOC104226858 LOC104226866 LOC104226867 LOC104226873 LOC104226886 LOC104226887 LOC104226901 LOC104226905 LOC104226913 LOC104226923 LOC104226929 LOC104226934 LOC104226940 LOC104226941 LOC104226942 LOC104226964 LOC104226972 LOC104226978 LOC104226982 LOC104226983 LOC104226993 LOC104227010 LOC104227020 LOC104227022 LOC104227023
LOC104227026 LOC104227036 LOC104227049 LOC104227056 LOC104227059 LOC104227063 LOC104227071 LOC104227080 LOC104227083 LOC104227087 LOC104227095 LOC104227110 LOC104227111 LOC104227115 LOC104227120 LOC104227121 LOC104227124 LOC104227127 LOC104227128 LOC104227131 LOC104227134 LOC104227140 LOC104227149 LOC104227152 LOC104227153
LOC104227154 LOC104227167 LOC104227189 LOC104227190 LOC104227191 LOC104227202 LOC104227206 LOC104227211 LOC104227212 LOC104227220 LOC104227229 LOC104227232 LOC104227233 LOC104227243 LOC104227245 LOC104227246 LOC104227252 LOC104227256 LOC104227261 LOC104227266 LOC104227281 LOC104227285 LOC104227288 LOC104227290 LOC104227311
LOC104227317 LOC104227331 LOC104227339 LOC104227351 LOC104227359 LOC104227372 LOC104227375 LOC104227380 LOC104227387 LOC104227396 LOC104227397 LOC104227401 LOC104227402 LOC104227407 LOC104227429 LOC104227430 LOC104227453 LOC104227459 LOC104227465 LOC104227471 LOC104227476 LOC104227479 LOC104227495 LOC104227502 LOC104227503
LOC104227510 LOC104227513 LOC104227516 LOC104227518 LOC104227519 LOC104227521 LOC104227523 LOC104227528 LOC104227541 LOC104227549 LOC104227551 LOC104227554 LOC104227557 LOC104227562 LOC104227563 LOC104227574 LOC104227585 LOC104227593 LOC104227596 LOC104227599 LOC104227605 LOC104227606 LOC104227616 LOC104227618 LOC104227619
LOC104227627 LOC104227629 LOC104227633 LOC104227637 LOC104227647 LOC104227659 LOC104227660 LOC104227663 LOC104227672 LOC104227674 LOC104227682 LOC104227684 LOC104227694 LOC104227696 LOC104227700 LOC104227701 LOC104227703 LOC104227710 LOC104227716 LOC104227718 LOC104227720 LOC104227721 LOC104227722 LOC104227725 LOC104227734
LOC104227750 LOC104227751 LOC104227768 LOC104227774 LOC104227777 LOC104227779 LOC104227800 LOC104227801 LOC104227808 LOC104227816 LOC104227824 LOC104227827 LOC104227828 LOC104227829 LOC104227835 LOC104227836 LOC104227843 LOC104227861 LOC104227869 LOC104227876 LOC104227882 LOC104227889 LOC104227894 LOC104227922 LOC104227931
LOC104227936 LOC104227945 LOC104227950 LOC104227963 LOC104227966 LOC104227975 LOC104227976 LOC104227981 LOC104227982 LOC104227986 LOC104227998 LOC104228000 LOC104228005 LOC104228021 LOC104228023 LOC104228051 LOC104228067 LOC104228069 LOC104228074 LOC104228080 LOC104228094 LOC104228100 LOC104228101 LOC104228129 LOC104228137
LOC104228139 LOC104228143 LOC104228157 LOC104228162 LOC104228168 LOC104228170 LOC104228171 LOC104228179 LOC104228186 LOC104228187 LOC104228192 LOC104228195 LOC104228199 LOC104228219 LOC104228225 LOC104228230 LOC104228233 LOC104228236 LOC104228249 LOC104228252 LOC104228255 LOC104228256 LOC104228264 LOC104228271 LOC104228282
LOC104228286 LOC104228293 LOC104228295 LOC104228309 LOC104228310 LOC104228314 LOC104228315 LOC104228319 LOC104228326 LOC104228331 LOC104228332 LOC104228340 LOC104228341 LOC104228355 LOC104228365 LOC104228385 LOC104228395 LOC104228396 LOC104228405 LOC104228410 LOC104228413 LOC104228415 LOC104228417 LOC104228430 LOC104228432
LOC104228436 LOC104228454 LOC104228457 LOC104228460 LOC104228471 LOC104228475 LOC104228477 LOC104228489 LOC104228492 LOC104228500 LOC104228505 LOC104228512 LOC104228513 LOC104228523 LOC104228533 LOC104228544 LOC104228552 LOC104228560 LOC104228564 LOC104228574 LOC104228577 LOC104228580 LOC104228582 LOC104228589 LOC104228599
LOC104228615 LOC104228616 LOC104228625 LOC104228626 LOC104228643 LOC104228646 LOC104228652 LOC104228654 LOC104228658 LOC104228664 LOC104228671 LOC104228672 LOC104228676 LOC104228683 LOC104228695 LOC104228702 LOC104228710 LOC104228711 LOC104228716 LOC104228720 LOC104228722 LOC104228724 LOC104228725 LOC104228729 LOC104228732
LOC104228737 LOC104228741 LOC104228753 LOC104228771 LOC104228772 LOC104228798 LOC104228812 LOC104228814 LOC104228818 LOC104228828 LOC104228830 LOC104228833 LOC104228846 LOC104228854 LOC104228862 LOC104228869 LOC104228885 LOC104228889 LOC104228893 LOC104228895 LOC104228906 LOC104228911 LOC104228918 LOC104228924 LOC104228933
LOC104228939 LOC104228950 LOC104228952 LOC104228973 LOC104228987 LOC104228991 LOC104229006 LOC104229010 LOC104229020 LOC104229028 LOC104229043 LOC104229047 LOC104229049 LOC104229053 LOC104229058 LOC104229063 LOC104229072 LOC104229075 LOC104229092 LOC104229093 LOC104229101 LOC104229103 LOC104229108 LOC104229109 LOC104229110
LOC104229111 LOC104229120 LOC104229136 LOC104229137 LOC104229139 LOC104229147 LOC104229151 LOC104229158 LOC104229165 LOC104229177 LOC104229178 LOC104229183 LOC104229185 LOC104229187 LOC104229193 LOC104229194 LOC104229215 LOC104229220 LOC104229221 LOC104229232 LOC104229237 LOC104229249 LOC104229251 LOC104229252 LOC104229258
LOC104229259 LOC104229279 LOC104229282 LOC104229313 LOC104229322 LOC104229338 LOC104229346 LOC104229352 LOC104229360 LOC104229361 LOC104229364 LOC104229365 LOC104229371 LOC104229379 LOC104229389 LOC104229390 LOC104229396 LOC104229401 LOC104229403 LOC104229405 LOC104229406 LOC104229407 LOC104229419 LOC104229427 LOC104229444
LOC104229450 LOC104229482 LOC104229483 LOC104229492 LOC104229501 LOC104229505 LOC104229507 LOC104229508 LOC104229516 LOC104229521 LOC104229530 LOC104229559 LOC104229563 LOC104229567 LOC104229568 LOC104229573 LOC104229588 LOC104229590 LOC104229592 LOC104229599 LOC104229600 LOC104229603 LOC104229605 LOC104229606 LOC104229609
LOC104229612 LOC104229615 LOC104229622 LOC104229627 LOC104229628 LOC104229638 LOC104229639 LOC104229642 LOC104229653 LOC104229663 LOC104229672 LOC104229673 LOC104229690 LOC104229695 LOC104229699 LOC104229700 LOC104229702 LOC104229713 LOC104229716 LOC104229724 LOC104229729 LOC104229730 LOC104229731 LOC104229743 LOC104229745
LOC104229751 LOC104229754 LOC104229764 LOC104229765 LOC104229771 LOC104229773 LOC104229780 LOC104229786 LOC104229788 LOC104229792 LOC104229793 LOC104229800 LOC104229807 LOC104229811 LOC104229821 LOC104229822 LOC104229823 LOC104229824 LOC104229834 LOC104229847 LOC104229849 LOC104229852 LOC104229861 LOC104229862 LOC104229879
LOC104229889 LOC104229895 LOC104229903 LOC104229909 LOC104229910 LOC104229927 LOC104229928 LOC104229960 LOC104229961 LOC104229964 LOC104229979 LOC104229990 LOC104230000 LOC104230002 LOC104230006 LOC104230009 LOC104230011 LOC104230020 LOC104230021 LOC104230024 LOC104230034 LOC104230039 LOC104230040 LOC104230044 LOC104230053
LOC104230070 LOC104230071 LOC104230072 LOC104230079 LOC104230087 LOC104230092 LOC104230093 LOC104230104 LOC104230106 LOC104230140 LOC104230145 LOC104230148 LOC104230159 LOC104230163 LOC104230168 LOC104230172 LOC104230177 LOC104230178 LOC104230183 LOC104230186 LOC104230188 LOC104230194 LOC104230197 LOC104230199 LOC104230204
